# Phytohormone action > signalling peptides > CRP (cysteine-rich-peptide) category > EPF/EPFL-peptide activity > EPF-peptide receptor (TMM)

Organism: Quercus lobata
Source: MapMan bin assignment (PLAZA 5.0)

Genes assigned to this bin (3):
- QL08p043585
- QL05p057303
- QL05p031418

Identifier: 11.10.2.3.3
Parent bin: Phytohormone action > signalling peptides > CRP (cysteine-rich-peptide) category > EPF/EPFL-peptide activity
